MapMan bin: Cell wall organisation > lignin > monolignol glycosylation and deglycosylation
Species: Citrus clementina
Database: MapMan bin assignment (PLAZA 5.0)
Identifier: 21.6.3
Parent bin: Cell wall organisation > lignin
Child terms with annotated genes: Cell wall organisation > lignin > monolignol glycosylation and deglycosylation > coniferyl-alcohol glucosyltransferase (3); Cell wall organisation > lignin > monolignol glycosylation and deglycosylation > coniferin beta-glucosidase (3)

Cell wall organisation > lignin > monolignol glycosylation and deglycosylation > coniferyl-alcohol glucosyltransferase (3):
- LOC18037076 (UDP-glycosyltransferase 72E1)
- LOC18037206 (anthocyanidin 3-O-glucosyltransferase 5)
- LOC18054497 (UDP-glycosyltransferase 72E1)

Cell wall organisation > lignin > monolignol glycosylation and deglycosylation > coniferin beta-glucosidase (3):
- Ciclev10017801m.g
- LOC18052395 (beta-glucosidase 46)
- LOC18054218 (beta-glucosidase 18)
